Organism: Spirodela polyrhiza
Source: MapMan bin assignment (PLAZA 5.0)

Genes assigned to this bin (1):
- Spipo25G0017400

MapMan bin: Vesicle trafficking > ER export trafficking > vesicle tethering > TRAPP-I tethering complex > component TRAPPC6/TRS33
Identifier: 22.1.3.1.6
Parent bin: Vesicle trafficking > ER export trafficking > vesicle tethering > TRAPP-I tethering complex
